Organism: Limosilactobacillus reuteri subsp. reuteri. Proteins placed by automatic annotation (unreviewed entries).

Sub-pathway: CO(2) and NH(3) from carbamoyl phosphate
Step 1 of 1: carbamate kinase (EC 2.7.2.2). Genes: Lreu_0426 (A5VIM1)
  hydrogencarbonate + NH4(+) + ATP = carbamoyl phosphate + ADP + H2O + H(+) [RHEA:10152]

Pathway: carbamoyl phosphate degradation (metabolic intermediate metabolism) in Limosilactobacillus reuteri subsp. reuteri.
